Pyridoxal 5'-phosphate salvage in Aquariibacter albus

Class: Cofactor metabolism. Proteins placed by automatic annotation (unreviewed entries).

Sub-pathway: pyridoxal 5'-phosphate from pyridoxine 5'-phosphate
Step 1 of 1: pyridoxal 5'-phosphate synthase (EC 1.4.3.5). Genes: pdxH (H4F90_04545, A0A839HG92)
  pyridoxine 5'-phosphate + O2 = pyridoxal 5'-phosphate + H2O2 [RHEA:15149]
  pyridoxamine 5'-phosphate + O2 + H2O = pyridoxal 5'-phosphate + H2O2 + NH4(+) [RHEA:15817]
